Novobiocin biosynthesis - Mucilaginibacter sp. cycad4
KEGG pathway muy00401
Organism: Mucilaginibacter sp. cycad4 (Prokaryotes > Bacteria > Bacteroidota > Mucilaginibacter)
The steps and any description are KEGG's general ones. This genome's genes are matched to them by orthology.
Class: Metabolism > Biosynthesis of other secondary metabolites

[Reactions]
- L-Tyrosine <=> 3-(4-Hydroxyphenyl)pyruvate. L-Tyrosine + 2-Oxoglutarate <=> 3-(4-Hydroxyphenyl)pyruvate + L-Glutamate (R00734, EC 2.6.1.1, 2.6.1.9). Catalysed by aspartate aminotransferase: SNE26_04000, SNE26_07760, SNE26_20820; histidinol-phosphate aminotransferase: hisC (SNE26_04550), SNE26_05865.

[Other genes on the map]
- SNE26_28620: prephenate dehydrogenase [K00211; EC 1.3.1.13]
